EMBL GEMs Paraburkholderia rhizoxinica HKI 454: Citric Acid Cycle
Organism: Paraburkholderia rhizoxinica HKI 454
8 reactions and 7 genes.
The model file names no subsystems; reactions are grouped by the subsystem or pathway that their identifiers have in BiGG, VMH, KEGG or MetaCyc, so a group may be only a fragment of its pathway.

- CoA + S Succinyldihydrolipoamide → Succinyl-CoA + Dihydrolipoamide in the cytosol. Oxoglutarate dehydrogenase (dihydrolipoamide S-succinyltransferase) (EC 2.3.1.61), encoded by WP_041754244.1.
- Fumarate + H2O ⇌ L-Malate in the cytosol. Fumarase (EC 4.2.1.2), encoded by WP_013435627.1 or WP_041753153.1.
- L-Malate + NAD+ ⇌ H+ + NADH + Oxaloacetate in the cytosol. Malate dehydrogenase (EC 1.1.1.37), encoded by WP_041753711.1.
- Acetyl-CoA + H2O + Oxaloacetate → Citrate + CoA + H+ in the cytosol. Citrate synthase (EC 2.3.3.3), encoded by WP_013435842.1.
- Citrate ⇌ Isocitrate in the cytosol. Aconitase (EC 4.2.1.3), encoded by WP_013435855.1.
- Cis-Aconitate + H2O ⇌ Isocitrate in the cytosol. Aconitase (half-reaction B, Isocitrate hydro-lyase) (EC 4.2.1.3), encoded by WP_013435855.1.
- Isocitrate + NADP+ ⇌ 2-Oxoglutarate + CO2 + NADPH in the cytosol. Isocitrate dehydrogenase (NADP) (EC 1.1.1.42), encoded by WP_041753070.1.
- Citrate ⇌ Cis-Aconitate + H2O in the cytosol. Aconitase (half-reaction A, Citrate hydro-lyase) (EC 4.2.1.3), encoded by WP_013435855.1.

Genes: WP_013435855.1, WP_041754244.1, WP_013435842.1, WP_013435627.1, WP_041753153.1, WP_041753070.1, WP_041753711.1